Target: NKX2-4
Organism: Homo sapiens
Evidence: text mining, prediction, high-throughput screens or automatic expansion of pathway diagrams; not curated as such by hand
Identifier: Q9H2Z4
Protein name: Homeobox protein Nkx-2.4

Text-mined or predicted regulation:
- Transcription factors without a cited paper, each regulates transcription of NKX2-4: E2F4 [PAZAR, DoRothEA confidence D]; MAFF, MAFK [ENCODE-proximal]